A KEGG organism pathway
Organism: Maribacter cobaltidurans (Prokaryotes > Bacteria > Bacteroidota > Maribacter)
Projected from a reference pathway through KEGG orthologs, so not all of it need apply to this organism.

Reactions
  Trinitrotoluene => 4-Hydroxylamino-2,6-dinitrotoluene. Trinitrotoluene + 2 NADPH + 2 H+ <=> 4-Hydroxylamino-2,6-dinitrotoluene + 2 NADP+ + H2O (R08014, EC 1.-.-.-). Catalysed by N-ethylmaleimide reductase: CJ263_19440.
  2,4-Diamino-6-nitrotoluene <=> 2,4-Diamino-6-hydroxylaminotoluene (R08034, EC 1.12.99.6). Catalysed by uptake hydrogenase small subunit: CJ263_18710, CJ263_19735; uptake hydrogenase large subunit: CJ263_18715, CJ263_19730.
  Trinitrotoluene => 4-Hydroxylamino-2,6-dinitrotoluene. Trinitrotoluene + 2 NADH + 2 H+ <=> 4-Hydroxylamino-2,6-dinitrotoluene + 2 NAD+ + H2O (R08017, EC 1.-.-.-). Catalysed by N-ethylmaleimide reductase: CJ263_19440.
  Trinitrotoluene => 2-Hydroxylamino-4,6-dinitrotoluene. Trinitrotoluene + 2 NADH + 2 H+ <=> 2-Hydroxylamino-4,6-dinitrotoluene + 2 NAD+ + H2O (R08042, EC 1.-.-.-). Catalysed by N-ethylmaleimide reductase: CJ263_19440.

Name of this pathway: Nitrotoluene degradation - Maribacter cobaltidurans
KEGG pathway marb00633
Class: Metabolism > Xenobiotics biodegradation and metabolism
